C21-steroid hormone metabolism in Ptilonorhynchus violaceus

Class: Lipid metabolism. Proteins placed by automatic annotation (unreviewed entries).

Member: cholesterol monooxygenase (side-chain-cleaving) (EC 1.14.15.6). Genes: Cyp11a1_1 (PTIVIO_R08439, A0A7K6BZZ9)
  6 reduced [adrenodoxin] + cholesterol + 3 O2 + 6 H(+) = 4-methylpentanal + pregnenolone + 6 oxidized [adrenodoxin] + 4 H2O [RHEA:35739]
